Organism: Trifolium pratense
Source: MapMan bin assignment (PLAZA 5.0)

Synthase complex (33):
TPR.G10483, TPR.G10642, TPR.G12083, TPR.G12173, TPR.G12819, TPR.G14586, TPR.G1708, TPR.G18720, TPR.G1876, TPR.G20221, TPR.G2197, TPR.G21975, TPR.G21979, TPR.G2218, TPR.G2282, TPR.G22884, TPR.G22888, TPR.G24873, TPR.G28703, TPR.G28760, TPR.G31849, TPR.G3311, TPR.G33315, TPR.G3404, TPR.G3569,
TPR.G3751, TPR.G37537, TPR.G38543, TPR.G38808, TPR.G4456, TPR.G5682, TPR.G6749, TPR.G8523

Network assembly (20):
TPR.G14353, TPR.G14355, TPR.G16829, TPR.G18771, TPR.G2108, TPR.G23388, TPR.G23392, TPR.G23429, TPR.G27233, TPR.G2748, TPR.G27942, TPR.G2945, TPR.G30757, TPR.G32751, TPR.G38469, TPR.G39899, TPR.G4296, TPR.G4304, TPR.G4328, TPR.G8304

Modification (4):
TPR.G32331, TPR.G3386, TPR.G33975, TPR.G9604

MapMan bin: Cell wall organisation > cellulose
Identifier: 21.1
Parent bin: Cell wall organisation
Child terms with annotated genes: Cell wall organisation > cellulose > cellulose synthase complex (CSC) (33); Cell wall organisation > cellulose > cellulose-hemicellulose network assembly (20); Cell wall organisation > cellulose > cellulose modification (4)
